MapMan bin: Protein homeostasis > ubiquitin-proteasome system > ubiquitin-fold protein deconjugation > ubiquitin deconjugation > OTU deubiquitinase activities > deubiquitinase (OTU6-12)
Species: Physcomitrium patens
Database: MapMan bin assignment (MapMan store resource 542)
Identifier: 19.2.3.1.2.5
Parent bin: Protein homeostasis > ubiquitin-proteasome system > ubiquitin-fold protein deconjugation > ubiquitin deconjugation > OTU deubiquitinase activities

Genes assigned to this bin (7):
pp3c11_23480v3.1, pp3c17_8570v3.1, pp3c22_6050v3.1, pp3c2_9710v3.1, pp3c7_2070v3.1, pp3c7_5530v3.1, pp3c9_18310v3.1
